Nutrient uptake > nitrogen assimilation > systemic nitrogen signalling
Miscanthus sinensis, MapMan bin assignment (PLAZA 5.0)

Identifier: 25.1.1
Parent bin: Nutrient uptake > nitrogen assimilation
Child terms with annotated genes: Nutrient uptake > nitrogen assimilation > systemic nitrogen signalling > signalling polypeptide (CEP) (12); Nutrient uptake > nitrogen assimilation > systemic nitrogen signalling > CEP-receptor kinase (CEPR) (6)

Nutrient uptake > nitrogen assimilation > systemic nitrogen signalling > signalling polypeptide (CEP) (12):
Misin01G330700, Misin01G330900, Misin01G331200, Misin02G319100, Misin02G319200, Misin02G324000, Misin03G199400, Misin04G210800, Misin07G282800, Misin13G136900, Misin18G259400, Misin19G228100

Nutrient uptake > nitrogen assimilation > systemic nitrogen signalling > CEP-receptor kinase (CEPR) (6):
- Misin09G090600
- Misin05G350500
- Misin10G072000
- Misin06G344800
- Misin14G152900
- MisinT545700
